RNA processing > RNA 3'-end processing > snRNA maturation > DSP snRNA processing complex > component DSP1
Vaccinium macrocarpon, MapMan bin assignment (PLAZA 5.0)

Identifier: 16.3.2.1.1
Parent bin: RNA processing > RNA 3'-end processing > snRNA maturation > DSP snRNA processing complex

Genes assigned to this bin (1):
- vmacro15931
